# Cell division > meiotic recombination > meiotic crossover > class II interference-insensitive crossover pathway > MUS81-independent pathway > crosslink repair helicase (HRQ1)

Organism: Spirodela polyrhiza
Source: MapMan bin assignment (MapMan store resource 545)

Genes assigned to this bin (2):
- spipo2g0080700
- spipo2g0080800

Identifier: 13.3.5.2.2.3
Parent bin: Cell division > meiotic recombination > meiotic crossover > class II interference-insensitive crossover pathway > MUS81-independent pathway
